One subsystem of EMBL GEMs Haematobacter massiliensis CCUG 47968, a genome-scale metabolic model of Haematobacter massiliensis CCUG 47968: 6 reactions and 4 genes.
The model file names no subsystems; reactions are grouped by the subsystem or pathway that their identifiers have in BiGG, VMH, KEGG or MetaCyc, so a group may be only a fragment of its pathway.

1. Benzoylsuccinyl-CoA thiolase
   CoA + 4 H+ + O-Succinylbenzoyl-CoA ⇌ Succinyl-CoA + Benzoyl-CoA  (cytosol)

2. Succinyl:4-hydroxybenzoate CoA transferase
   4-Hydroxybenzoate + Succinyl-CoA ⇌ Succinate + 4 hydroxybenoyl CoA  (cytosol)

3. 4-hydroxybenzoylCoA reducatse
   6 H+ + 4 hydroxybenoyl CoA + Ferredoxin (reduced form 4:2) → H2O + Benzoyl-CoA + Ferredoxin (oxidized form 4:2)  (cytosol)
   Genes: WP_035709945.1 and WP_035710481.1 and WP_035710485.1

4. Benzyl alcohol dehydrogenase, EC 1.1.1.90
   NAD+ + Benzyl alcohol ⇌ H+ + NADH + Benzaldehyde  (cytosol)

5. Benzaldehyde dehydrogenase, EC 1.2.1.29
   H2O + NAD+ + Benzaldehyde → 2 H+ + NADH + Benzoate  (cytosol)

6. VNDH 2, EC 1.2.1.64
   H2O + NAD+ + 4-Hydroxybenzaldehyde → 4-Hydroxybenzoate + 2 H+ + NADH  (cytosol)
   Genes: WP_051911172.1

Subsystem: Aromatic Compound degradation